Phosphatidylglycerol biosynthesis in Secundilactobacillus collinoides

Class: Phospholipid metabolism. Proteins placed by automatic annotation (unreviewed entries).

Sub-pathway: phosphatidylglycerol from CDP-diacylglycerol
Step 1 of 2: CDP-diacylglycerol--glycerol-3-phosphate 1-phosphatidyltransferase (EC 2.7.8.5). Genes: TY91_08520 (A0A166GTD7)
  a CDP-1,2-diacyl-sn-glycerol + sn-glycerol 3-phosphate = a 1,2-diacyl-sn-glycero-3-phospho-(1'-sn-glycero-3'-phosphate) + CMP + H(+) [RHEA:12593]
